Benzoate degradation - Fusobacterium varium
KEGG pathway fva00362
Organism: Fusobacterium varium (Prokaryotes > Bacteria > Fusobacteriota > Fusobacterium)
The steps and any description are KEGG's general ones. This genome's genes are matched to them by orthology.
Class: Metabolism > Xenobiotics biodegradation and metabolism

Reactions
  2-Carboxy-2,5-dihydro-5-oxofuran-2-acetate <=> 2-Oxo-2,3-dihydrofuran-5-acetate. 2-Carboxy-2,5-dihydro-5-oxofuran-2-acetate <=> 2-Oxo-2,3-dihydrofuran-5-acetate + CO2 (R03470, EC 4.1.1.44). Catalysed by 4-carboxymuconolactone decarboxylase: FV113G1_17470.
  (S)-3-Hydroxybutanoyl-CoA => Acetoacetyl-CoA. (S)-3-Hydroxybutanoyl-CoA + NADP+ <=> Acetoacetyl-CoA + NADPH + H+ (R01976, EC 1.1.1.157). Catalysed by 3-hydroxybutyryl-CoA dehydrogenase: FV113G1_31100, FV113G1_11870, FV113G1_29950.
  Acetoacetyl-CoA => Acetyl-CoA. 2 Acetyl-CoA <=> CoA + Acetoacetyl-CoA (R00238, EC 2.3.1.9). Catalysed by acetyl-CoA C-acetyltransferase: FV113G1_11850, FV113G1_21610.
